Organism: Oryza alta
Source: MapMan bin assignment (PLAZA 5.0)

Genes assigned to this bin (2):
- GWHGAZTO055226
- GWHGAZTO002879

MapMan bin: Photosynthesis > photophosphorylation > photosystem II > PS-II complex > oxygen-evolving center (OEC) extrinsic components > component OEC33/PsbO
Identifier: 1.1.1.2.2.1
Parent bin: Photosynthesis > photophosphorylation > photosystem II > PS-II complex > oxygen-evolving center (OEC) extrinsic components
